UDP-alpha-D-glucuronate biosynthesis in Malus baccata

Class: Nucleotide-sugar biosynthesis. Proteins placed by automatic annotation (unreviewed entries).

Sub-pathway: UDP-alpha-D-glucuronate from UDP-alpha-D-glucose
Step 1 of 1: UDP-glucose 6-dehydrogenase (EC 1.1.1.22). Genes: C1H46_027234 (A0A540LLJ5), C1H46_025154 (A0A540LS51), C1H46_014385 (A0A540MMG2), C1H46_012832 (A0A540MS45), C1H46_006948 (A0A540NA36), C1H46_000116 (A0A540NT61)
  UDP-alpha-D-glucose + 2 NAD(+) + H2O = UDP-alpha-D-glucuronate + 2 NADH + 3 H(+) [RHEA:23596]
